Pathway: Amino sugar and nucleotide sugar metabolism - Cupriavidus pinatubonensis JMP134
KEGG pathway reu00520
Organism: Cupriavidus pinatubonensis JMP134 (Prokaryotes > Bacteria > Betaproteobacteria > Cupriavidus)
Derived from the reference map by orthology, which does not show that the pathway is active here.
Class: Metabolism > Glycan biosynthesis and metabolism

[UDP-MurNAc biosynthesis, Fru-6P => UDP-MurNAc (module M00995, complete in this genome)]
(1) D-Fructose 6-phosphate => D-Glucosamine 6-phosphate. L-Glutamine + D-Fructose 6-phosphate <=> L-Glutamate + D-Glucosamine 6-phosphate (R00768, EC 2.6.1.16). Catalysed by glutamine---fructose-6-phosphate transaminase (isomerizing): Reut_A0230.
(2) D-Glucosamine 6-phosphate <=> alpha-D-Glucosamine 1-phosphate. alpha-D-Glucosamine 1-phosphate <=> D-Glucosamine 6-phosphate (R02060, EC 5.4.2.10). Catalysed by phosphoglucosamine mutase: Reut_A2168.
(3) alpha-D-Glucosamine 1-phosphate => N-Acetyl-alpha-D-glucosamine 1-phosphate. Acetyl-CoA + alpha-D-Glucosamine 1-phosphate <=> CoA + N-Acetyl-alpha-D-glucosamine 1-phosphate (R05332, EC 2.3.1.157). Catalysed by bifunctional UDP-N-acetylglucosamine pyrophosphorylase / glucosamine-1-phosphate N-acetyltransferase: Reut_A0229.
(4) N-Acetyl-alpha-D-glucosamine 1-phosphate => UDP-N-acetyl-alpha-D-glucosamine. UTP + N-Acetyl-alpha-D-glucosamine 1-phosphate <=> Diphosphate + UDP-N-acetyl-alpha-D-glucosamine (R00416, EC 2.7.7.23). Catalysed by bifunctional UDP-N-acetylglucosamine pyrophosphorylase / glucosamine-1-phosphate N-acetyltransferase: Reut_A0229.
(5) UDP-N-acetyl-alpha-D-glucosamine => UDP-N-acetyl-3-(1-carboxyvinyl)-D-glucosamine. Phosphoenolpyruvate + UDP-N-acetyl-alpha-D-glucosamine <=> UDP-N-acetyl-3-(1-carboxyvinyl)-D-glucosamine + Orthophosphate (R00660, EC 2.5.1.7). Catalysed by UDP-N-acetylglucosamine 1-carboxyvinyltransferase: Reut_A3113.
(6) UDP-N-acetyl-3-(1-carboxyvinyl)-D-glucosamine => UDP-N-acetylmuramate. UDP-N-acetylmuramate + NAD+ <=> UDP-N-acetyl-3-(1-carboxyvinyl)-D-glucosamine + NADH + H+ (R03191, EC 1.3.1.98). Catalysed by UDP-N-acetylmuramate dehydrogenase: Reut_A2761. Alternatively: UDP-N-acetylmuramate + NADP+ <=> UDP-N-acetyl-3-(1-carboxyvinyl)-D-glucosamine + NADPH + H+ (R03192, EC 1.3.1.98). Catalysed by UDP-N-acetylmuramate dehydrogenase: Reut_A2761.

[UDP-MurNAc biosynthesis, anhMurNAc => UDP-MurNAc (module M00996, complete in this genome)]
(1) 1,6-Anhydro-N-acetyl-beta-muramate => N-Acetylmuramic acid 6-phosphate. ATP + 1,6-Anhydro-N-acetyl-beta-muramate + H2O <=> ADP + N-Acetylmuramic acid 6-phosphate (R12755, EC 2.7.1.170). Catalysed by anhydro-N-acetylmuramic acid kinase: Reut_A0474.
(2) N-Acetylmuramic acid 6-phosphate => N-Acetylmuramate. N-Acetylmuramic acid 6-phosphate + H2O <=> N-Acetylmuramate + Orthophosphate (R11785, EC 3.1.3.105). Catalysed by N-acetyl-D-muramate 6-phosphate phosphatase: Reut_A2581.
(3) N-Acetylmuramate => N-Acetylmuramic acid alpha-1-phosphate. N-Acetylmuramate + ATP <=> N-Acetylmuramic acid alpha-1-phosphate + ADP (R11024, EC 2.7.1.221). Catalysed by N-acetylmuramate 1-kinase: Reut_A0496.
(4) N-Acetylmuramic acid alpha-1-phosphate => UDP-N-acetylmuramate. N-Acetylmuramic acid alpha-1-phosphate + UTP <=> UDP-N-acetylmuramate + Diphosphate (R11025, EC 2.7.7.99). Catalysed by N-acetyl-alpha-D-muramate 1-phosphate uridylyltransferase: Reut_A0493.

[UDP-Glc biosynthesis, Glc => UDP-Glc (module M00549, complete in this genome)]
(1) alpha-D-Glucose => alpha-D-Glucose 6-phosphate. ATP + alpha-D-Glucose <=> ADP + alpha-D-Glucose 6-phosphate (R01786, EC 2.7.1.2). Catalysed by glucokinase: Reut_B5327.
(2) alpha-D-Glucose 6-phosphate <=> D-Glucose 1-phosphate. D-Glucose 1-phosphate <=> alpha-D-Glucose 6-phosphate (R00959, EC 5.4.2.2). Catalysed by phosphomannomutase / phosphoglucomutase: Reut_A0745.
(3) D-Glucose 1-phosphate <=> UDP-glucose. UTP + D-Glucose 1-phosphate <=> Diphosphate + UDP-glucose (R00289, EC 2.7.7.9). Catalysed by UTP--glucose-1-phosphate uridylyltransferase: Reut_A0862.

[UDP-Xyl/L-Ara biosynthesis, UDP-Glc => UDP-Xyl => UDP-L-Ala (module M00997, partly present)]
(1) UDP-glucose => UDP-glucuronate. UDP-glucose + H2O + 2 NAD+ <=> UDP-glucuronate + 2 NADH + 2 H+ (R00286, EC 1.1.1.22). Catalysed by UDPglucose 6-dehydrogenase: Reut_A2565.
(2) UDP-glucuronate => UDP-D-xylose. UDP-glucuronate <=> UDP-D-xylose + CO2 (R01384, EC 4.1.1.35). Catalysed by UDP-glucuronate decarboxylase: Reut_B4391.
(3) UDP-D-xylose <=> UDP-L-arabinose. Reaction R01473. No gene is listed for this step.

[Further reactions]
- D-Mannose 6-phosphate <=> D-Mannose 1-phosphate (R01818, EC 5.4.2.8). Catalysed by phosphomannomutase / phosphoglucomutase: Reut_A0745.
- UDP-glucose <=> UDP-alpha-D-galactose (R00291, EC 5.1.3.2). Catalysed by UDP-glucose 4-epimerase: Reut_B5595.
- UDP-N-acetyl-alpha-D-glucosamine <=> UDP-N-acetyl-D-galactosamine (R00418, EC 5.1.3.7). Catalysed by UDP-N-acetylglucosamine/UDP-N-acetyl-alpha-D-glucosaminouronate 4-epimerase: Reut_B5374.
- UDP-N-acetyl-alpha-D-glucosamine <=> UDP-N-acetyl-D-mannosamine (R00420, EC 5.1.3.14). Catalysed by UDP-N-acetylglucosamine 2-epimerase (non-hydrolysing): Reut_B4950.
- N-Acetyl-D-glucosamine => N-Acetyl-alpha-D-glucosamine 1-phosphate. N-Acetyl-D-glucosamine + ATP <=> N-Acetyl-alpha-D-glucosamine 1-phosphate + ADP (R08968, EC 2.7.1.162, 2.7.1.-). Catalysed by N-acetylmuramate 1-kinase: Reut_A0496.
- Chitobiose => N-Acetyl-D-glucosamine. Chitobiose + H2O <=> 2 N-Acetyl-D-glucosamine (R00022, EC 3.2.1.52). Catalysed by beta-N-acetylhexosaminidase: Reut_A2247.
- alpha-D-Glucose 6-phosphate <=> beta-D-Fructose 6-phosphate (R02740, EC 5.3.1.9). Catalysed by glucose-6-phosphate isomerase: Reut_A1386, Reut_A1649.
- alpha-D-Glucose 6-phosphate <=> D-Fructose 6-phosphate (R13199, EC 5.3.1.9). Catalysed by glucose-6-phosphate isomerase: Reut_A1386, Reut_A1649.
- D-Glucose 1-phosphate => dTDP-glucose. dTTP + D-Glucose 1-phosphate <=> Diphosphate + dTDP-glucose (R02328, EC 2.7.7.24). Catalysed by glucose-1-phosphate thymidylyltransferase: Reut_A0714.
- D-Mannose => D-Mannose 6-phosphate. Protein N(pi)-phospho-L-histidine + D-Mannose <=> Protein histidine + D-Mannose 6-phosphate (R02630, EC 2.7.1.191). Catalysed by mannose PTS system EIIA component: Reut_A0295.
- D-Fructose => D-Fructose 6-phosphate. ATP + D-Fructose <=> ADP + D-Fructose 6-phosphate (R00760, EC 2.7.1.4). Catalysed by fructokinase: Reut_A1648.

[Compounds on the reference map, across all species]
UDP-glucose; D-Glucose; UDP-N-acetyl-alpha-D-glucosamine; UDP-alpha-D-galactose; D-Fructose 6-phosphate; D-Fructose; GDP-mannose; D-Glucose 1-phosphate; N-Acetyl-D-glucosamine; D-Mannose; UDP-glucuronate; D-Xylose; UDP-D-xylose; D-Glucuronate; UDP-N-acetyl-D-galactosamine; D-Arabinose; L-Arabinose; alpha-D-Glucose; D-Mannose 6-phosphate; GDP-L-fucose; D-Glucosamine; D-Galacturonate; D-Glucosamine 6-phosphate; N-Acetyl-D-glucosamine 6-phosphate; GDP-glucose; alpha-D-Galactose 1-phosphate; Chitin; ADP-glucose; CDP-glucose; UDP-D-galacturonate; D-Mannose 1-phosphate; N-Acetyl-D-mannosamine; alpha-D-Glucose 6-phosphate; Pectin; Chitosan; dTDP-glucose; UDP-L-arabinose; GDP-D-mannuronate; alpha-D-Galactose; L-Fucose; UDP-N-acetylmuramate; N-Acetyl-D-galactosamine; UDP-N-acetyl-D-mannosamine; UDP-apiose; Chitobiose; D-Galactosamine; GDP-L-galactose; 1,4-beta-D-Xylan; Arabinan; N-Acetylmuramate; L-Fucose 1-phosphate; UDP-alpha-D-galactofuranose; alpha-D-Xylose 1-phosphate; beta-L-Arabinose 1-phosphate; 1-Phospho-alpha-D-galacturonate; N-Acetyl-D-mannosamine 6-phosphate; N-Acetyl-alpha-D-glucosamine 1-phosphate; UDP-N-acetyl-3-(1-carboxyvinyl)-D-glucosamine; D-Glucuronate 1-phosphate; D-Glucosaminide; alpha-D-Glucosamine 1-phosphate; N-Acetyl-D-galactosamine 6-phosphate; D-Galactosamine 6-phosphate; UDP-6-sulfoquinovose; GDP-L-gulose; alpha-D-Arabinopyranose 1-phosphate; N-Acetylmuramic acid 6-phosphate; GDP-D-arabinopyranose; N-Acetyl-alpha-D-galactosamine 1-phosphate; UDP-L-arabinofuranose; 1,6-Anhydro-N-acetyl-beta-muramate; N-Acetylmuramic acid alpha-1-phosphate; alpha-D-Galactosamine 1-phosphate

[Modules complete in this genome]
- UDP-Glc biosynthesis, Glc => UDP-Glc (M00549)
- UDP-GlcNAc biosynthesis, prokaryotes, Fru-6P => UDP-GlcNAc (M00909)
- UDP-MurNAc biosynthesis, Fru-6P => UDP-MurNAc (M00995)
- UDP-GlcA/GalA biosynthesis, UDP-Glc => UDP-GlcA => UDP-GalA (M00999)
- UDP-MurNAc biosynthesis, anhMurNAc => UDP-MurNAc (M00996)

[Related pathways]
- Glycolysis / Gluconeogenesis; Pentose and glucuronate interconversions; Fructose and mannose metabolism; Galactose metabolism; Ascorbate and aldarate metabolism; Starch and sucrose metabolism; Streptomycin biosynthesis; Polyketide sugar unit biosynthesis; Acarbose and validamycin biosynthesis; Lipopolysaccharide biosynthesis; Biosynthesis of various nucleotide sugars; Peptidoglycan biosynthesis
